TRNA-queuosine biosynthesis in Thalassovita gelatinovora

Class: tRNA modification. Proteins placed by automatic annotation (unreviewed entries).

Member: tRNA-guanosine(34) preQ1 transglycosylase (EC 2.4.2.29). Genes: tgt (TG4357_02578, A0A0N7LVM2)
  7-aminomethyl-7-carbaguanine + guanosine(34) in tRNA = 7-aminomethyl-7-carbaguanosine(34) in tRNA + guanine [RHEA:24104]
Member: S-adenosylmethionine:tRNA ribosyltransferase-isomerase (EC 2.4.99.17). Genes: queA (TG4357_00376, A0A0P1F620)
  7-aminomethyl-7-carbaguanosine(34) in tRNA + S-adenosyl-L-methionine = epoxyqueuosine(34) in tRNA + adenine + L-methionine + 2 H(+) [RHEA:32155]
Member: epoxyqueuosine reductase (EC 1.17.99.6). Genes: queG (TG4357_00739, A0A0P1F6S8)
  epoxyqueuosine(34) in tRNA + AH2 = queuosine(34) in tRNA + A + H2O [RHEA:32159]
